Organism: Arabidopsis thaliana
Source: PlantRegMap
Method: promoter scan with the factor's binding motif, no further support

Genes with the motif in their promoter (404):
AGL93, AT5G36410, SETH2, AT2G41360, AT2G33006, AT2G04034, PEN2, AT2G34350, U2.3, AT5G36738, CYP709B3, AT1G26921, GSTU26, ATMG01275, PR5, AT5G40405, AT1G58410, AT5G09445, AT5G44585, RAD51D, AT3G60972, AT3G48120, AT5G27550, AT1G16916, TOP3A,
AGP10, AT3G26250, AT5G05220, BGLU22, RABA1b, AT5G36460, emb1381, NFU1, AT1G45110, AT5G53150, AT5G36658, FLS2, AUR1, AT5G36380, AT1G74370, AT3G46904, AT2G04360, AT3G01960, AT1G54670, AT5G36659, AT3G01961, AT2G17190, AT4G33100, HSBP, SAE1A,
STOP1, AT1G54680, AT4G09310, CINV1, GAMMA CAL1, AT2G13630, AT4G40042, DRT112, TBL31, AT5G35926, AT2G07785, LSM8, AT5G36470, AT3G28760, SERK4, AT2G03570, AT4G21105, AT1G67410, RHA2A, AT2G41415, CTEXP, AT3G58430, AT2G25690, AT3G61389, AT1G63380,
DDB1B, AT5G14150, AT5G63060, MSRB9, ProT3, AT5G48780, PUB49, MYB89, AT5G36420, MOS11, AT1G10410, AT5G18400, AT5G24390, AT1G10380, MC4, AT1G22010, AT5G36370, AT2G33220, AT3G28630, AT1G03670, AT1G23170, AUG2, AT1G63230, APM1, AT5G17190,
AT4G24026, Cand1, AT1G18340, AT5G14160, RPD1, AT1G65180, AT1G64320, AT5G22840, AT1G23790, ISU3, STIPL1, AT5G36400, AT1G09200, AT3G57710, AT3G42565, AT5G17960, AT5G57747, AT1G34315, FCLY, VEP1, AT3G57720, AGL48, AT5G20190, SK13, AT2G05765,
AT2G40280, AT5G63063, AT2G34655, AT5G36490, AT2G37600, AT3G10530, ADK1, EMB2761, AT5G36550, AT5G48770, AT4G01930, APD2, AT1G73090, AT3G58290, AT5G07152, AT1G34400, UBP6, AT1G28780, AT1G61600, STP7, AT5G27560, AT3G50010, AT4G04340, NF-YB12, AT5G55790,
AT4G24070, HMGB6, TUA5, AT4G26095, AT2G35790, AT5G36340, AT4G16892, AT2G18480, ULT2, AT1G47810, GDPD6, AT1G21940, AT5G28040, AT1G08760, AT4G31660, AT3G54630, MRL1, SHS1, AT1G53887, AT5G52070, CPL3, AT2G37470, AT3G21680, AT5G44050, AT4G15240,
AT2G19680, AT4G36150, AT4G08740, AT2G38160, YKT61, AT5G35195, AT5G26290, AT1G32650, PLC4, AT3G60960, OSB1, TSK, AT5G01460, AT1G14820, AT4G30872, AT4G01350, ARPC4, RLK902, AT3G23550, AT5G37410, NUDT17, AT1G61310, ALG10, AT1G54530, AT1G57540,
AT5G17070, SSN2, AT5G36480, AT2G36485, RGTB1, AT5G24710, AT4G01935, AT3G21300, AT1G30240, AT2G43490, AT3G18150, AT1G55380, AT2G29628, AT5G36440, ARLA1D, AT3G43148, AT4G38940, AT5G19570, AT1G25260, AT4G20980, AT1G78460, AT3G28140, AT1G25400, ABF1, AT1G62780,
UGT80B1, ELF4-L2, AT5G47360, MIR162a, AT5G36310, AT4G12940, ROC5, AT5G36350, AT4G38710, AT1G32970, AT1G56020, APG9, BIP2, AT5G65950, AT5G58110, UGT76E1, AT3G18510, AT1G46696, MC1, AT5G51930, HSP60-2, AT1G61450, AT4G33400, HOG1, RPS2,
AT3G28899, AT1G14650, AT3G16530, AT4G04190, AT5G36520, SDG21, AT5G20600, AT5G39200, AT3G47830, HVT1, AT2G30050, COL3, PMH1, AT4G09250, AT5G36500, MFP1, ROPGEF7, AT4G22235, PDF2.5, XPL1, ALS3, AT2G07674, AT2G28400, MPK15, AT1G06002,
VPS28-2, NHO1, ATCTH, RABA1f, AT5G42280, AT5G36661, APC2, AT5G57830, AT2G33796, AT5G48710, AT5G18525, AT1G32225, AT1G61670, TUB5, AT1G45163, AT5G36360, AT5G07860, emb2739, AT5G18540, AT5G36390, AT3G52760, AT1G28030, SVL4, AT2G33010, SYP32,
MCC1, AT1G28750, CGLD27, AT5G55800, AT1G23690, AT4G10140, AT4G08878, AT3G22660, AT1G09620, CDC20.5, AT4G15715, AT2G14255, AT4G11845, SPPL1, AT1G32660, AT2G45710, AT4G08455, AT5G59613, RAD5, AT4G09200, AT1G20015, IBS1, AT5G59960, MEE15, AT5G36450,
CYCP3;2, PMP, AT1G14940, AT3G61390, AT5G35995, AT5G35450, SCPL43, CSD3, AT2G24830, SCAMP5, Tic62, AT4G28330, scpl26, AT1G47470, KIS, AT4G01920, AT3G43220, AT4G34840, AT5G22760, AT4G14300, BT1, XTH25, AT4G40040, AT5G18403, AT5G20610,
TBL13, TIM17-1, NAS3, AT2G36355, AT2G22590, AT2G16245, BPC6, PDIL5-2, BSK3, MEE38, MIR472, PEN3, EMB3101, AT5G36320, PTB1, AT1G35350, AT5G36430, AT5G26680, AT3G04330, AT4G00910, AT3G55566, AT2G33950, AT4G09060, SUVH7, AT3G32150,
CTC1, AT3G03610, ATI2, AT1G67350, AT3G19515, AT2G25964, AT1G29870, AT3G17998, BPEp, AT5G45950, SERK5, APL2, FVE, ASHH4, AT4G15061, AT5G23989, AGL89, AT5G16720, OXP1, AT2G04170, AT4G24025, AT3G29060, AT3G59710, AT5G15610, HYP1,
AT4G12270, AT1G61540, BSMT1, DET1

Regulon: GATA4 targets
Transcription factor gene: AT3G60530
Family: GATA
Product: GATA transcription factor 4
